Organism: Bradyrhizobium nitroreducens. Proteins placed by automatic annotation (unreviewed entries).

Sub-pathway: glutaryl-CoA from L-lysine
Step 6 of 6: dihydrolipoyllysine-residue succinyltransferase (EC 2.3.1.61). Genes: TSA1_28305 (A0A2M6UHY7)
  N(6)-[(R)-dihydrolipoyl]-L-lysyl-[protein] + succinyl-CoA = N(6)-[(R)-S(8)-succinyldihydrolipoyl]-L-lysyl-[protein] + CoA [RHEA:15213]

Pathway: L-lysine degradation via saccharopine pathway (amino-acid degradation) in Bradyrhizobium nitroreducens.
